Tricarboxylic acid cycle in Treponema primitia ZAS-2

Class: Carbohydrate metabolism. Proteins placed by automatic annotation (unreviewed entries).

Other members. Genes: TREPR_2450 (F5YH53)
